Organism: Leifsonia xyli subsp. xyli str. CTCB07. Proteins placed by automatic annotation (unreviewed entries).

Sub-pathway: thiamine diphosphate from thiamine phosphate
Step 1 of 1: thiamine-phosphate kinase (EC 2.7.4.16). Genes: thiL (Lxx09720, Q6AFK0)
  thiamine phosphate + ATP = thiamine diphosphate + ADP [RHEA:15913]

Pathway: thiamine diphosphate biosynthesis (cofactor biosynthesis) in Leifsonia xyli subsp. xyli str. CTCB07.
